Transport, extracellular in Thermus amyloliquefaciens YIM 77409
Subsystem of EMBL GEMs Thermus amyloliquefaciens YIM 77409, a genome-scale metabolic model of Thermus amyloliquefaciens YIM 77409. It holds 24 reactions and 9 genes.
The model file names no subsystems; reactions are grouped by the subsystem or pathway that their identifiers have in BiGG, VMH, KEGG or MetaCyc, so a group may be only a fragment of its pathway.

1. Acetaldehyde reversible transport (ACALDt)
   Acetaldehyde [extracellular space] ⇌ Acetaldehyde [cytosol]
   Genes: none (spontaneous)

2. L alanine reversible transport via proton symport (ALAt2r)
   L-Alanine [extracellular space] + H+ [extracellular space] ⇌ L-Alanine [cytosol] + H+ [cytosol]
   Genes: WP_038058500.1

3. Alanine-Sodium symporter (ALAt4)
   L-Alanine [extracellular space] + Sodium [extracellular space] → L-Alanine [cytosol] + Sodium [cytosol]
   Genes: WP_038058500.1

4. ARGtiDF (ARGt5r)
   L-Arginine [extracellular space] ⇌ L-Arginine [cytosol]

5. Benzoate transport (diffusion) (BZt)
   Benzoate [extracellular space] ⇌ Benzoate [cytosol]
   Genes: none (spontaneous)

6. CO2 transporter via diffusion (CO2t)
   CO2 [extracellular space] ⇌ CO2 [cytosol]
   Genes: none (spontaneous)

7. M-diaminopimelic acid ABC transport (DAPabc)
   ATP [cytosol] + H2O [cytosol] + Meso-2,6-Diaminoheptanedioate [extracellular space] → Meso-2,6-Diaminoheptanedioate [cytosol] + ADP [cytosol] + H+ [cytosol] + Phosphate [cytosol]

8. Deoxycytidine transport in via proton symport (DCYTt2)
   Deoxycytidine [extracellular space] + H+ [extracellular space] → Deoxycytidine [cytosol] + H+ [cytosol]

9. D lactate transport via proton symport (D_LACt2)
   H+ [extracellular space] + D-Lactate [extracellular space] ⇌ H+ [cytosol] + D-Lactate [cytosol]

10. Deoxyribose transport via ABC system (DRIBabc)
   ATP [cytosol] + H2O [cytosol] + Deoxyribose [extracellular space] → ADP [cytosol] + H+ [cytosol] + Phosphate [cytosol] + Deoxyribose [cytosol]

11. Glycine reversible transport via proton symport (GLYt2r)
   Glycine [extracellular space] + H+ [extracellular space] ⇌ Glycine [cytosol] + H+ [cytosol]
   Genes: WP_038058500.1

12. H2O transport via diffusion (H2Ot)
   H2O [extracellular space] ⇌ H2O [cytosol]
   Genes: none (spontaneous)

13. H2St
   Hydrogen sulfide [extracellular space] ⇌ Hydrogen sulfide [cytosol]
   Genes: none (spontaneous)

14. Potassium reversible transport  via proton symport (Kt2r)
   H+ [extracellular space] + Potassium [extracellular space] → H+ [cytosol] + Potassium [cytosol]
   Genes: WP_038057556.1

15. Lactose transport via proton symport (LCTSt)
   H+ [extracellular space] + Lactose [extracellular space] ⇌ H+ [cytosol] + Lactose [cytosol]

16. L lactate reversible transport via proton symport (L_LACt2r)
   H+ [extracellular space] + L-Lactate [extracellular space] ⇌ H+ [cytosol] + L-Lactate [cytosol]
   Genes: WP_038055271.1

17. Maltotetraose transport via ABC system (MALTTTRabc), EC 3.6.3
   ATP [cytosol] + H2O [cytosol] + Maltotetraose [extracellular space] → ADP [cytosol] + H+ [cytosol] + Maltotetraose [cytosol] + Phosphate [cytosol]
   Genes: WP_038058456.1 and WP_038058457.1 and WP_038058458.1

18. Ammonia reversible transport (NH4t)
   Ammonium [extracellular space] ⇌ Ammonium [cytosol]
   Genes: WP_038059206.1 (can also be spontaneous)

19. O2 transport  diffusion (O2t)
   O2 [extracellular space] ⇌ O2 [cytosol]
   Genes: none (spontaneous)

20. Pyruvate transport in via proton symport (PYRt2)
   H+ [extracellular space] + Pyruvate [extracellular space] ⇌ H+ [cytosol] + Pyruvate [cytosol]
   Genes: WP_038055271.1

21. Spermidine transport out via proton antiport (SPMDt3)
   Spermidine [cytosol] + H+ [extracellular space] → H+ [cytosol] + Spermidine [extracellular space]
   Genes: WP_038055229.1

22. Succinate transport via proton symport (SUCCt2r)
   H+ [extracellular space] + Succinate [extracellular space] ⇌ H+ [cytosol] + Succinate [cytosol]

23. Uracil transport via facilated diffusion (URAt)
   Uracil [extracellular space] ⇌ Uracil [cytosol]
   Genes: WP_038058621.1

24. Urea transport via facilitate diffusion (UREAt)
   Urea [extracellular space] ⇌ Urea [cytosol]